EMBL GEMs Novosphingobium lindaniclasticum LE124: Sulfur metabolism
Organism: Novosphingobium lindaniclasticum LE124
3 reactions and 3 genes.
The model file names no subsystems; reactions are grouped by the subsystem or pathway that their identifiers have in BiGG, VMH, KEGG or MetaCyc, so a group may be only a fragment of its pathway.

1. Aminoacetaldehyde oxidation (ALDD31)
   Aminoacetaldehyde + H2O + NAD+ → Glycine + 2 H+ + NADH  (cytosol)
   Genes: WP_021235679.1

2. Metanesulfonate reductase  NADPH2 (MSULR), EC 1.8.2.2
   3 H2O + 3 NADP+ + Methanethiol ⇌ 4 H+ + Methanesulfonate + 3 NADPH  (cytosol)

3. Sulfite reductase (NADPH2) (SULRi), EC 1.8.1.2
   5 H+ + 3 NADPH + Sulfite → 3 H2O + Hydrogen sulfide + 3 NADP+  (cytosol)
   Genes: WP_021234757.1 and WP_081674195.1